GMP biosynthesis in Marinobacter guineae

Class: Purine metabolism. Proteins placed by automatic annotation (unreviewed entries).

Sub-pathway: GMP from XMP (L-Gln route)
Step 1 of 1: GMP synthase (glutamine-hydrolyzing) (EC 6.3.5.2). Genes: guaA (CLH62_02205, A0A2G1VIT0)
  XMP + L-glutamine + ATP + H2O = GMP + L-glutamate + AMP + diphosphate + 2 H(+) [RHEA:11680]
